Fcf1
Organism: Rattus norvegicus (translated from human by orthology)
Evidence: text mining, prediction, high-throughput screens or automatic expansion of pathway diagrams; not curated as such by hand
Identifier: F7F7L4

Text-mined or predicted regulation:
1. Transcription factors without a cited paper, each regulates transcription of Fcf1: A6JL60 [ENCODE-proximal]; Ets1 [PAZAR, DoRothEA confidence D]